Nitrotoluene degradation - Methanococcus voltae
KEGG pathway mvo00633
Organism: Methanococcus voltae (Prokaryotes > Archaea > Methanobacteriota > Methanococcus)
Genes are placed on KEGG's reference pathway by orthology. The organism may not use every step.
Class: Metabolism > Xenobiotics biodegradation and metabolism

## Reactions
  2,4-Diamino-6-nitrotoluene <=> 2,4-Diamino-6-hydroxylaminotoluene (R08034, EC 1.2.7.1, 1.2.7.4). Catalysed by pyruvate ferredoxin oxidoreductase alpha subunit: Mvol_1075; pyruvate ferredoxin oxidoreductase beta subunit: Mvol_1074; pyruvate ferredoxin oxidoreductase delta subunit: Mvol_1076; pyruvate ferredoxin oxidoreductase gamma subunit: Mvol_1077; anaerobic carbon-monoxide dehydrogenase iron sulfur subunit: Mvol_1073, Mvol_1072; anaerobic carbon-monoxide dehydrogenase catalytic subunit: Mvol_0200.
